MapMan bin: RNA biosynthesis > RNA polymerase II-dependent transcription > transcription elongation > ELONGATOR transcription elongation complex > component ELP2
Species: Cardamine hirsuta
Database: MapMan bin assignment (PLAZA 5.0)
Identifier: 15.3.5.2.2
Parent bin: RNA biosynthesis > RNA polymerase II-dependent transcription > transcription elongation > ELONGATOR transcription elongation complex

Genes assigned to this bin (1):
- CARHR039570
